UMP biosynthesis via salvage pathway in Rhizobium altiplani

Class: Pyrimidine metabolism. Proteins placed by automatic annotation (unreviewed entries).

Sub-pathway: UMP from uracil
Step 1 of 1: uracil phosphoribosyltransferase (EC 2.4.2.9). Genes: upp (AS026_23800, A0A109J318)
  UMP + diphosphate = 5-phospho-alpha-D-ribose 1-diphosphate + uracil [RHEA:13017]
